Organism: Acinetobacter indicus CIP 110367. Proteins placed by automatic annotation (unreviewed entries).

Member: trehalose-phosphatase (EC 3.1.3.12). Genes: P253_00050 (V2UG71)
  alpha,alpha-trehalose 6-phosphate + H2O = alpha,alpha-trehalose + phosphate [RHEA:23420]

Pathway: trehalose biosynthesis (glycan biosynthesis) in Acinetobacter indicus CIP 110367.
